rosmarinic acid biosynthesis II

Organism: Zea mays CML228
Source: MaizeGDB_E2P2_CML228 E2P2 pathway table (computationally predicted pathway/genome database)

Reaction steps:
1. 5,6,7,8-tetrahydrobiopterin + L-tyrosine + dioxygen => L-dopa + 4a-hydroxy-L-erythro-5,6,7,8-tetrahydrobiopterin (EC 1.14.16.2; TYROSINE-3-MONOOXYGENASE-RXN)
   no enzyme is linked to this step in the database
2. L-dopa + 2-oxoglutarate <=> 3-(3,4-dihydroxyphenyl)pyruvate + L-glutamate (EC 2.6.1.49; 2.6.1.49-RXN)
   no enzyme is linked to this step in the database
3. 3-(3,4-dihydroxyphenyl)pyruvate + NAD(P)H + H+ => (R)-3-(3,4-dihydroxyphenyl)lactate + NAD(P)+ (EC 1.1.1.237; RXN-7632)
   enzyme: hydroxyphenylpyruvate reductase, encoded by Zm00022ab028840, Zm00022ab345000
4. (R)-3-(3,4-dihydroxyphenyl)lactate + (E)-caffeoyl-CoA => rosmarinate + coenzyme A (EC 2.3.1.140; RXN-7633)
   no enzyme is linked to this step in the database

Genes (2): Zm00022ab028840, Zm00022ab345000

Identifier: PWY-5049
Pathway class: Rosmarinate Biosynthesis
Evidence in the reference record: computational

Summary (from the reference record of this pathway):
General background: Rosmarinic acid (RA) is an ester of caffeic acid and 3,4-dihydrophenyllactic acid and is widely spread in species of the Lamiaceae and Boraginaceae [PMID 12482446] but also occurs in lower plants such as ferns and hornworts [PMID 12721853]. RA biosynthesis has been first investigated in Mentha arvense and Mentha piperita [PMID 5484678] confirming the involvement of two parallel pathways for the making of rosmarinic acid. The metabolic origin for the formation of the two crucial compounds coumaroyl-CoA and 4-hydroxyphenyllactate was identified as L-phenylalanine and L-tyrosine, respectively. Further research led to the clarification of the biosynthetic route in Coleus blumei (syn. Solenostemon scutellarioides) [PMID 12482446]. About the pathway: The most experimental support for the RA biosynthesis has been obtained from species of the Lamiaceae family (Coleus blumei, Anchusa officinalis) elucidating the detailed enzymatic steps resulting in the formation of RA (rosmarinic acid biosynthesis I). However, several enzymes of this pathway possess the ability to convert different substrates with comparable efficiency indicating that the production of rosmarinic acid may also be accomplished via a pathway variant (this pathway). Two crucial steps in the RA biosynthetic route comprise the reduction of 4-hydroxyphenylpyruvate to 4-hydroxyphenyllactate (hydroxyphenylpyruvate reductase - [PMID 15284489]) and the subsequent connection of this RA intermediate with coumaroyl-CoA in a transesterification reaction catalyzed by rosmarinic acid synthase. In addition to their usual monohydroxylated substrates both enzymes convert readily the corresponding dihydroxylated substrates to 3,4-dihydroxyphenyllactic acid (DHPL) [PMID 15284489]and rosmarinic acid, respectively. The enzyme catalyzing the entry step into this potential pathway is tyrosine hydroxylase (EC 1.14.16.2) and has been purified from Portulaca grandiflora. The formation of L-3,4-dihydroxyphenylalanine (DOPA) can also be accomplished by the action of polyphenol oxidases (EC 1.10.3.1) (e.g. [PMID 7948897]). The following reaction (transamination to 3,4-dihydroxypyruvate) has been found to be occurring in animals and bacteria but remains to be validated for plants. It is not known precisely at what stage in the rosmarinic acid biosynthesis the two hydroxygroups in the 3- and 3'-position of the phenolic rings are introduced. At present the depicted pathway can not be ruled out but it is more likely that the major biogenesis of RA proceeds via the pathway described in rosmarinic acid biosynthesis I.
